# Cysteine and methionine metabolism - Puccinia graminis
KEGG pathway pgr00270
Organism: Puccinia graminis (Eukaryotes > Fungi > Basidiomycetes > Pucciniomycetes)
Derived from the reference map by orthology, which does not show that the pathway is active here.
Class: Metabolism > Amino acid metabolism

## Methionine degradation (module M00035, complete in this genome)
1) L-Methionine => S-Adenosyl-L-methionine. Orthophosphate + Diphosphate + S-Adenosyl-L-methionine <=> ATP + L-Methionine + H2O (R00177, EC 2.5.1.6). Catalysed by S-adenosylmethionine synthetase: PGTG_11729, PGTG_17094.
2) S-Adenosyl-L-methionine => S-Adenosyl-L-homocysteine. S-Adenosyl-L-methionine + DNA cytosine <=> S-Adenosyl-L-homocysteine + 5-Methylcytosine in DNA (R04858, EC 2.1.1.37). Catalysed by DNA (cytosine-5)-methyltransferase 1: PGTG_03742.
3) S-Adenosyl-L-homocysteine => L-Homocysteine. S-Adenosyl-L-homocysteine + H2O <=> Adenosine + L-Homocysteine (R00192, EC 3.13.2.1). Catalysed by adenosylhomocysteinase: PGTG_06811.
4) L-Serine + L-Homocysteine => L-Cystathionine. L-Serine + L-Homocysteine <=> L-Cystathionine + H2O (R01290, EC 4.2.1.22). Catalysed by cystathionine beta-synthase: PGTG_00600.

## Methionine biosynthesis, aspartate => homoserine => methionine (module M00017, partly present)
1) L-Aspartate => 4-Phospho-L-aspartate. ATP + L-Aspartate <=> ADP + 4-Phospho-L-aspartate (R00480, EC 2.7.2.4). Catalysed by aspartate kinase: PGTG_18363.
2) 4-Phospho-L-aspartate => L-Aspartate 4-semialdehyde. L-Aspartate 4-semialdehyde + Orthophosphate + NADP+ <=> 4-Phospho-L-aspartate + NADPH + H+ (R02291, EC 1.2.1.11). Catalysed by aspartate-semialdehyde dehydrogenase: PGTG_00640.
3) L-Aspartate 4-semialdehyde <=> L-Homoserine. L-Homoserine + NAD+ <=> L-Aspartate 4-semialdehyde + NADH + H+ (R01773, EC 1.1.1.3). Catalysed by homoserine dehydrogenase: PGTG_19075, PGTG_19585. Alternatively: L-Homoserine + NADP+ <=> L-Aspartate 4-semialdehyde + NADPH + H+ (R01775, EC 1.1.1.3). Catalysed by homoserine dehydrogenase: PGTG_19075, PGTG_19585.
4) L-Homoserine <=> O-Succinyl-L-homoserine. Succinyl-CoA + L-Homoserine <=> CoA + O-Succinyl-L-homoserine (R01777, EC 2.3.1.46). Catalysed by homoserine O-acetyltransferase/O-succinyltransferase: PGTG_03731.
5) O-Succinyl-L-homoserine => L-Cystathionine. O-Succinyl-L-homoserine + L-Cysteine <=> L-Cystathionine + Succinate (R03260, EC 2.5.1.48). Catalysed by cystathionine gamma-synthase: PGTG_08342.
6) From the product of step 3: L-Homoserine => O-Phospho-L-homoserine. ATP + L-Homoserine <=> ADP + O-Phospho-L-homoserine (R01771, EC 2.7.1.39). Catalysed by homoserine kinase: PGTG_18468.
7) O-Phospho-L-homoserine => L-Cystathionine. Reaction R13363. No gene is listed for this step.
8) L-Cystathionine => L-Homocysteine. Reaction R01286. No gene is listed for this step.
9) L-Homocysteine => L-Methionine. 5-Methyltetrahydropteroyltri-L-glutamate + L-Homocysteine <=> Tetrahydropteroyltri-L-glutamate + L-Methionine (R04405, EC 2.1.1.14). Catalysed by 5-methyltetrahydropteroyltriglutamate--homocysteine methyltransferase: PGTG_02658.

## Methionine salvage pathway (module M00034, partly present)
1) L-Methionine => S-Adenosyl-L-methionine. Reaction R00177 (PGTG_11729, PGTG_17094), as in step 1 of module M00035.
2) S-Adenosyl-L-methionine => S-Adenosylmethioninamine. S-Adenosyl-L-methionine + H+ <=> S-Adenosylmethioninamine + CO2 (R00178, EC 4.1.1.50). Catalysed by S-adenosylmethionine decarboxylase: PGTG_18443.
3) S-Adenosylmethioninamine => 5'-Methylthioadenosine. S-Adenosylmethioninamine + Putrescine <=> 5'-Methylthioadenosine + Spermidine (R01920, EC 2.5.1.16). Catalysed by spermidine synthase / saccharopine dehydrogenase (NADP+, L-glutamate-forming): PGTG_06954.
4) 5'-Methylthioadenosine => 5-Methylthio-D-ribose. Reaction R01401. No gene is listed for this step.
5) 5-Methylthio-D-ribose => S-Methyl-5-thio-D-ribose 1-phosphate. Reaction R04143. No gene is listed for this step.
Alternative to steps 4-5: 5'-Methylthioadenosine => S-Methyl-5-thio-D-ribose 1-phosphate. 5'-Methylthioadenosine + Orthophosphate <=> Adenine + S-Methyl-5-thio-D-ribose 1-phosphate (R01402, EC 2.4.2.28). Catalysed by 5'-methylthioadenosine phosphorylase: PGTG_06407, PGTG_06409.
6) S-Methyl-5-thio-D-ribose 1-phosphate <=> S-Methyl-5-thio-D-ribulose 1-phosphate (R04420, EC 5.3.1.23). Catalysed by methylthioribose-1-phosphate isomerase: PGTG_01449.
7) S-Methyl-5-thio-D-ribulose 1-phosphate => 2,3-Diketo-5-methylthiopentyl-1-phosphate. S-Methyl-5-thio-D-ribulose 1-phosphate <=> 2,3-Diketo-5-methylthiopentyl-1-phosphate + H2O (R07392, EC 4.2.1.109). Catalysed by methylthioribulose-1-phosphate dehydratase: PGTG_13779.
8) 2,3-Diketo-5-methylthiopentyl-1-phosphate => 2-Hydroxy-3-keto-5-methylthiopentenyl-1-phosphate. Reaction R07393. No gene is listed for this step.
9) 2-Hydroxy-3-keto-5-methylthiopentenyl-1-phosphate => 1,2-Dihydroxy-5-(methylthio)pent-1-en-3-one. Reaction R07394. No gene is listed for this step.
10) 1,2-Dihydroxy-5-(methylthio)pent-1-en-3-one => 4-Methylthio-2-oxobutanoic acid. 1,2-Dihydroxy-5-(methylthio)pent-1-en-3-one + Oxygen <=> 4-Methylthio-2-oxobutanoic acid + Formate (R07364, EC 1.13.11.54). Catalysed by 1,2-dihydroxy-3-keto-5-methylthiopentene dioxygenase: PGTG_15095.
11) 4-Methylthio-2-oxobutanoic acid => L-Methionine. Reaction R07396 or R12507. No gene is listed for this step.

## Further reactions
L-Cystathionine <=> L-Cysteine. L-Cystathionine + H2O <=> L-Cysteine + Ammonia + 2-Oxobutanoate (R01001, EC 4.4.1.1). Catalysed by cystathionine gamma-lyase: PGTG_06587.
O-Acetyl-L-serine + Hydrogen sulfide => L-Cysteine. O-Acetyl-L-serine + Hydrogen sulfide <=> L-Cysteine + Acetate (R00897, EC 2.5.1.47). Catalysed by cysteine synthase: PGTG_07545, PGTG_10164.
1,2-Dihydroxy-5-(methylthio)pent-1-en-3-one => 3-(Methylthio)propanoate. 1,2-Dihydroxy-5-(methylthio)pent-1-en-3-one + Oxygen <=> 3-(Methylthio)propanoate + Formate + CO (R07363, EC 1.13.11.53). Catalysed by 1,2-dihydroxy-3-keto-5-methylthiopentene dioxygenase: PGTG_15095.
L-Homocysteine => L-Methionine. S-Methyl-L-methionine + L-Homocysteine <=> 2 L-Methionine (R11063, EC 2.1.1.10). Catalysed by homocysteine S-methyltransferase: PGTG_03667.
L-Homoserine => O-Acetyl-L-homoserine. Acetyl-CoA + L-Homoserine <=> CoA + O-Acetyl-L-homoserine (R01776, EC 2.3.1.31). Catalysed by homoserine O-acetyltransferase/O-succinyltransferase: PGTG_03731.
O-Acetyl-L-homoserine => L-Homocysteine. O-Acetyl-L-homoserine + Thiosulfate + Thioredoxin + H+ <=> L-Homocysteine + Sulfite + Thioredoxin disulfide + Acetate (R02026). Catalysed by cystathionine gamma-synthase: PGTG_08342.
O-Acetyl-L-homoserine => L-Cystathionine. O-Acetyl-L-homoserine + L-Cysteine <=> L-Cystathionine + Acetate (R03217, EC 2.5.1.48). Catalysed by cystathionine gamma-synthase: PGTG_08342.
O-Succinyl-L-homoserine => 2-Oxobutanoate. O-Succinyl-L-homoserine + H2O <=> 2-Oxobutanoate + Succinate + Ammonia (R00999, EC 2.5.1.48). Catalysed by cystathionine gamma-synthase: PGTG_08342.
2-Oxobutanoate <=> (S)-2-Aminobutanoate. (S)-2-Aminobutanoate + 2-Oxoglutarate <=> 2-Oxobutanoate + L-Glutamate (R10991, EC 2.6.1.42). Catalysed by branched-chain amino acid aminotransferase: PGTG_12292.
(S)-2-Aminobutanoate => gamma-L-Glutamyl-L-2-aminobutyrate. ATP + L-Glutamate + (S)-2-Aminobutanoate <=> ADP + Orthophosphate + gamma-L-Glutamyl-L-2-aminobutyrate (R10993, EC 6.3.2.2). Catalysed by glutamate---cysteine ligase catalytic subunit: PGTG_03916.
gamma-L-Glutamyl-L-2-aminobutyrate => Ophthalmate. ATP + gamma-L-Glutamyl-L-2-aminobutyrate + Glycine <=> ADP + Orthophosphate + Ophthalmate (R10994, EC 6.3.2.3). Catalysed by glutathione synthase: PGTG_03691, PGTG_14626.
O-Succinyl-L-homoserine => L-Homocysteine. O-Succinyl-L-homoserine + Hydrogen sulfide <=> L-Homocysteine + Succinate (R01288, EC 2.5.1.48). Catalysed by cystathionine gamma-synthase: PGTG_08342.
L-Cysteine <=> Pyruvate. L-Cysteine + H2O <=> Hydrogen sulfide + Pyruvate + Ammonia (R00782, EC 4.4.1.1). Catalysed by cystathionine gamma-lyase: PGTG_06587.
3-Sulfino-L-alanine => 3-Sulfinylpyruvate. 3-Sulfino-L-alanine + 2-Oxoglutarate <=> 3-Sulfinylpyruvate + L-Glutamate (R02619, EC 2.6.1.1). Catalysed by aspartate aminotransferase, cytoplasmic: PGTG_10702; aspartate aminotransferase, mitochondrial: PGTG_13064, PGTG_13065.
Mercaptopyruvate => Pyruvate. Mercaptopyruvate + Thioredoxin <=> Hydrogen sulfide + Pyruvate + Thioredoxin disulfide (R03105, EC 2.8.1.2). Catalysed by thiosulfate/3-mercaptopyruvate sulfurtransferase: PGTG_09551.
L-Cysteine <=> Mercaptopyruvate. L-Cysteine + 2-Oxoglutarate <=> Mercaptopyruvate + Glutamate (R00896, EC 2.6.1.1). Catalysed by aspartate aminotransferase, cytoplasmic: PGTG_10702; aspartate aminotransferase, mitochondrial: PGTG_13064, PGTG_13065.
L-Cysteate <=> 3-Sulfopyruvate. L-Cysteate + 2-Oxoglutarate <=> 3-Sulfopyruvate + L-Glutamate (R02433, EC 2.6.1.1). Catalysed by aspartate aminotransferase, cytoplasmic: PGTG_10702; aspartate aminotransferase, mitochondrial: PGTG_13064, PGTG_13065.
L-Cystine => Thiocysteine. L-Cystine + H2O <=> Pyruvate + Ammonia + Thiocysteine (R02408, EC 4.4.1.1). Catalysed by cystathionine gamma-lyase: PGTG_06587.
O-Phospho-L-serine <=> 3-Phosphonooxypyruvate. O-Phospho-L-serine + 2-Oxoglutarate <=> 3-Phosphonooxypyruvate + L-Glutamate (R04173, EC 2.6.1.52). Catalysed by phosphoserine aminotransferase: PGTG_04988.
3-Phosphonooxypyruvate <=> 3-Phospho-D-glycerate. 3-Phospho-D-glycerate + NAD+ <=> 3-Phosphonooxypyruvate + NADH + H+ (R01513, EC 1.1.1.95). Catalysed by D-3-phosphoglycerate dehydrogenase / 2-oxoglutarate reductase: PGTG_03737.
O-Phospho-L-serine => L-Cysteine. O-Phospho-L-serine + Hydrogen sulfide <=> L-Cysteine + Orthophosphate (R07274, EC 2.5.1.47). Catalysed by cysteine synthase: PGTG_07545, PGTG_10164.
(2R)-3-Sulfolactate <=> 3-Sulfopyruvate. (2R)-3-Sulfolactate + NAD+ <=> 3-Sulfopyruvate + NADH + H+ (R07136, EC 1.1.1.37). Catalysed by malate dehydrogenase: PGTG_04865, PGTG_17218.

## Modules complete in this genome
Methionine degradation (M00035)
Cysteine biosynthesis, homocysteine + serine => cysteine (M00338)
